Phosphotransferase system (PTS) - Mesorhizobium mediterraneum
KEGG pathway mmei02060
Organism: Mesorhizobium mediterraneum (Prokaryotes > Bacteria > Alphaproteobacteria > Mesorhizobium)
Derived from the reference map by orthology, which does not show that the pathway is active here.
Class: Environmental Information Processing > Membrane transport

The phosphoenolpyruvate (PEP)-dependent phosphotransferase system (PTS) is a major mechanism used by bacteria for uptake of carbohydrates, particularly hexoses, hexitols, and disaccharides, where the source of energy is from PEP. The PTS consists of two general components, enzyme I (EI) and histidine phosphocarrier protein (HPr), and of membrane-bound sugar specific permeases (enzymes II). Each enzyme II (EII) complex consists of one or two hydrophobic integral membrane domains (domains C and D) and two hydrophilic domains (domains A and B). EII complexes may exist as distinct proteins or as a single multidomain protein. The PTS catalyzes the uptake of carbohydrates and their conversion into their respective phosphoesters during transport. There are four successive phosphoryl transfers in the PTS. Initial autophosphorylation of EI, using PEP as a substrate, is followed by transfer of the phosphoryl group from EI to HPr. EIIA catalyzes the self-phosphoryl transfer from HPr after which the phosphoryl group is transferred to histidine or cysteine residues of EIIB. The sugar is transported through the membrane-bound EIIC and is phosphorylated by the appropriate sugar-specific EIIB.

Interactions and regulation (reference wiring, genes placed by orthology):
  ptsP activates LRP31_01080 [ptsH]/LRP31_02030 [ptsH] by phosphorylation.
  LRP31_01080 [ptsH]/LRP31_02030 [ptsH] activates LRP31_02035 [manXa] by phosphorylation.
  LRP31_02035 [manXa] is linked to D-Mannose 6-phosphate (relation type not given).
  D-Mannose is linked to LRP31_02035 [manXa] (relation type not given).
  Nitrogen is linked to ptsN (relation type not given).

Genes:
  ptsP (LRP31_01085): phosphoenolpyruvate--protein phosphotransferase [K08483; EC 2.7.3.9]
  LRP31_01080: HPr family phosphocarrier protein [K02784]
  LRP31_02030: HPr family phosphocarrier protein [K02784]
  LRP31_02035: PTS sugar transporter subunit IIA [K02793; EC 2.7.1.191]
  ptsP (LRP31_08065): phosphoenolpyruvate--protein phosphotransferase [K08484; EC 2.7.3.9]
  ptsN (LRP31_08810): PTS IIA-like nitrogen regulatory protein PtsN [K02806; EC 2.7.1.-]
